TRAES3BF017100030CFD_g targets (part 12 of 14)
Triticum aestivum, PlantRegMap

Genes with the motif in their promoter, continued:
EPlTAEG00000001749 Traes_7AS_40217426D Traes_1AS_F4697DFFA Traes_4DS_C59DB07F0 Traes_3DL_8FB4A186E Traes_3AS_B9877D50B TRAES3BF115000050CFD_g TRAES3BF019300040CFD_g TRAES3BF117100150CFD_g TRAES3BF076300010CFD_g Traes_6BL_3DFFABABA Traes_1DS_6A34418EB Traes_2AL_0D5516974 Traes_4BL_FDBA21967 Traes_4DS_9B8CBAEA3 Traes_6BL_94AD62DAB Traes_4AL_0F0612B29 Traes_4AS_869C9686E Traes_1DS_EC3C731AD Traes_7DL_99BD3E65A Traes_5BS_21F9814E6 Traes_2DS_4C0342F39 Traes_3DS_7D0D8F69F TRAES3BF052700010CFD_g Traes_4BL_CC2A8D056
Traes_1BL_0F888932D Traes_2BL_68622D93C Traes_5BL_7E70523B6 TRAES3BF010600160CFD_g Traes_2DL_099F54442 Traes_3AL_C49AB49DA TRAES3BF017000050CFD_g Traes_2BS_273971066 Traes_2AS_D73FDCD95 Traes_2DL_C2095F1C1 TRAES3BF012500070CFD_g Traes_2AS_E3050D198 Traes_4AL_3F0864D1C Traes_2DS_BF02A75C5 Traes_2AS_3FC833539 Traes_4AS_D31E69DB4 TRAES3BF072400190CFD_g Traes_6BS_A462CA491 Traes_2BS_2639B4B18 Traes_7AL_D0189D4F6 Traes_6AS_EE0AB7C421 Traes_4DS_03983ABEE TRAES3BF028500070CFD_g Traes_4DL_D983ADA3C TRAES3BF008800070CFD_g
Traes_3B_CCAD3339E Traes_6DS_4362C4E69 Traes_2AS_60C095C30 Traes_5DL_76EE0D589 Traes_4BS_590ABA25F TRAES3BF045300010CFD_g EPlTAEG00000006785 Traes_5AS_E44C1587C Traes_7DL_B162F857F Traes_1BL_A8555A727 Traes_2BS_4914C7128 Traes_5BL_282EED725 Traes_4AL_2F0A77294 Traes_2AL_DF5B4EC41 Traes_2DL_6846DF140 Traes_7BL_FE64A353D Traes_1DS_D6912A010 Traes_4DL_9A22B9B6D Traes_2BS_6D379DF0C Traes_3AL_705F1589D Traes_1AL_6EE3AB1BA Traes_4AL_E487438FD Traes_3AL_EC2D5B041 EPlTAEG00000004608 Traes_3B_842771C4C
Traes_1BS_BBFE06332 Traes_4AS_65DE6B91A Traes_5BL_9FCE2D6DB Traes_6BL_18A3A5561 Traes_6AS_4976A9260 Traes_5BL_4E60DC151 Traes_7AL_1C7BD24FB Traes_4DL_45AACCF5C Traes_5BL_7FB8945A4 Traes_3AL_95403ABBA Traes_3AL_B9A32D1E8 Traes_4DS_717A43204 Traes_6AL_068EBF680 Traes_5BL_4435914D0 Traes_2AL_615D6E997 Traes_5BL_80E26BDD3 Traes_5BL_A448C81F0 Traes_5BL_91FBE67D3 Traes_4AS_C09276564 Traes_7AL_F23E0C3EC Traes_7DS_AAFF58463 TRAES3BF085800080CFD_g TRAES3BF018400020CFD_g TRAES3BF010400440CFD_g Traes_4BS_626E24EB7
Traes_5DL_8E2F3049B TRAES3BF113400100CFD_g Traes_2AL_C13CD3ECB Traes_2AL_C529A983D Traes_2AS_838F9275B Traes_4DL_01D4F574A Traes_7AL_B1817743E Traes_6BL_8E1F6A421 Traes_1DL_E40E66D57 Traes_5DL_BB69EAD36 TRAES3BF010600040CFD_g Traes_1BS_93B1F7653 Traes_2DS_F1F7FE1D2 TRAES3BF033600050CFD_g Traes_2BS_B8359978A Traes_6DL_1072A547C Traes_3AL_DCC2E1DB4 Traes_4DS_5BA9850BC Traes_7DS_B640FD7FB Traes_5BL_1A2E35907 Traes_7AL_6ED296411 EPlTAEG00000003032 Traes_3B_2B45A100D Traes_1AL_76A6BB613 Traes_5AL_B867F2ABD
Traes_2DL_F889D769E TRAES3BF081500050CFD_g TRAES3BF112200010CFD_g Traes_7DS_5325A06A91 Traes_5BL_4BD01C6DD Traes_1DL_F4B23A668 TRAES3BF108200020CFD_g EPlTAEG00000000054 Traes_4AL_A236F632E Traes_7AS_800D443F5 Traes_7AS_B406A98B1 Traes_6AL_9F15BF56B Traes_4AL_55E39692D Traes_4BS_40CA4BEE7 TRAES3BF064800170CFD_g Traes_4BS_2966F5332 Traes_4AL_286F71214 Traes_5DL_4211ABEC3 Traes_5DL_E10114A3A Traes_3DS_87D4FE003 TRAES3BF015800070CFD_g TRAES3BF000900020CFD_g Traes_1DS_FBC87A120 Traes_7DL_614CB5BF3 Traes_2BL_B472DE767
TRAES3BF045500180CFD_g Traes_2DS_F7E8E6B22 Traes_4AS_E0F045938 Traes_4AS_DA6382E64 Traes_6BL_CE57C013E Traes_1BL_1AC47C44C Traes_5BL_177EB593A Traes_6AS_E6DEE586C TRAES3BF082600070CFD_g Traes_2BL_79412D925 TRAES3BF000600020CFD_g TRAES3BF086800070CFD_g Traes_5DS_7DA5AAFD8 Traes_2DS_DA96FB1F9 Traes_2BL_58B72BAF4 Traes_4AL_5DE83AEC8 Traes_2AL_55644CC39 Traes_5BL_A3D471A6F Traes_7DS_23122C8F8 Traes_2DL_C7CEEBC5C1 Traes_4DS_78D5A1655 Traes_7DL_2E2B0F661 Traes_5BS_5F0F22D1F Traes_6DL_5A798493E Traes_3DL_DB2EC12F7
Traes_4DL_072A60BDA Traes_2DS_8DCB85D1D1 Traes_2BL_8101DFF11 Traes_7DS_0F9499EB6 Traes_6AL_6CCEADD76 Traes_2DL_0F2DFC458 TRAES3BF151800040CFD_g Traes_2AL_8A5F3A439 Traes_5BL_7996404C4 TRAES3BF060700070CFD_g Traes_5BS_7359DC869 Traes_2BS_AE51B02ED Traes_4BL_90C56578D Traes_6AS_C06FBD883 Traes_2AL_7ECAB2892 Traes_2BL_8C6E27685 Traes_5BL_295EE93F9 Traes_7DS_7375BED72 TRAES3BF024200050CFD_g TRAES3BF058900020CFD_g Traes_5DS_AB49D55A9 Traes_2BS_E45C63342 Traes_5DL_202C5B429 Traes_7AS_F8A38C781 Traes_1AS_A3DCEEB591
Traes_6BS_D07E7C577 Traes_7BL_7117327A0 Traes_5DL_FC5E1C178 Traes_5BL_FCD97AA69 Traes_1DS_5A811304F Traes_4DS_6B79E8CA2 Traes_6AS_774DD61E7 Traes_1BS_83E5142F7 Traes_4AL_949964316 Traes_1AL_1A7B215EC Traes_6DL_BE568336E Traes_2DL_1B99EEBD5 TRAES3BF066600010CFD_g Traes_2BL_6F116D0CA Traes_6DL_DF6D94C4E Traes_6DL_4BFF8044C EPlTAEG00000001406 Traes_5BL_71C9BC55C Traes_7DL_EF3292C55 Traes_6AS_DFEA88D88 Traes_1AL_83F45B741 Traes_4BS_F49851200 Traes_4BS_D3F4E15A0 Traes_2AL_8E627FA53 Traes_6AL_C711B0791
Traes_4AS_6C1B9424E Traes_4AL_900AC3A03 Traes_4AS_BAF81FFF7 TRAES3BF035100020CFD_g Traes_6AS_130289E27 Traes_6DL_E4826359D Traes_7AL_C5650E573 Traes_2AS_AECAEF089 Traes_2BL_EDCA7BB08 Traes_2BL_C0F91895A TRAES3BF179600020CFD_g Traes_2DL_6AE4FF19F Traes_5DL_50CF460AF Traes_1AL_30E32482D Traes_2AL_BBDD0B4E8 Traes_7BS_0E7A3A466 Traes_4DS_B00FF67AB Traes_5DL_DFE049526 Traes_2AL_5C892C221 Traes_7DL_7475BCD31 Traes_2AS_8E650B00A Traes_4DS_C7A830CDF Traes_1AL_3254CE5D6 Traes_5AL_6229FA837 Traes_7AL_44086C56B
Traes_5BL_44269969B Traes_2DL_1D4D0A64B Traes_5BL_BC56C7E17 Traes_5BS_2DB94D0A6 Traes_5DL_A711AB89A Traes_7BS_5FE261AAA Traes_1DL_A4D8B7FA8 Traes_2BL_72B6D504E Traes_6AL_5C82096FE Traes_2AL_9410F933C Traes_6BL_F8CC1424D Traes_1DS_A6CE0B5FB Traes_2DS_66348DD08 Traes_2DS_1D89E0C7E Traes_5DL_22AD7AFC5 Traes_2AL_CD7087A98 Traes_1AL_7A2072713 Traes_1DL_269550D96 Traes_5AS_FDCDBC783 Traes_7DL_99FD17B28 Traes_4DL_1567DB528 TRAES3BF060500360CFD_g Traes_4BL_CDA9EDDB1 Traes_1BS_71C6FDF1A Traes_1AL_4610F9934
Traes_7DL_D459A4DE81 Traes_2AS_567D55FC11 TRAES3BF039500140CFD_g Traes_5DL_ACCD93448 Traes_1AL_65E83FAC2 Traes_6AS_E3641A97B Traes_6DS_D8603CBD2 Traes_1DS_E61DCDC17 Traes_7BL_7A3E02172 Traes_7AL_C6F3B0B7C Traes_4BL_B3A1B8342 Traes_5BS_B95F39EDC Traes_5BS_7F2839FD4 Traes_7BS_82A6F281A Traes_6AS_F7B50CFC6 Traes_4DS_35B7588EB Traes_1DS_B76EB7BCD Traes_2AL_51F2353EC Traes_1DS_C146F1E11 Traes_2BS_E63580979 Traes_2DL_92A656D6C Traes_5DS_62F44BE2B EPlTAEG00000009293 TRAES3BF107900020CFD_g Traes_2AL_8AE9AC2A9
Traes_1DS_AF1AE931D Traes_4BL_ED784C599 Traes_2BL_D786B2125 Traes_7DS_2EA597329 Traes_7AL_051AEA32C TRAES3BF011300010CFD_g Traes_1BL_CFD471B75 EPlTAEG00000001007 Traes_6AS_BAB9A28AB Traes_3AS_D1FC86E9B Traes_3DL_F3DB7AFC3 TRAES3BF087900020CFD_g TRAES3BF002700040CFD_g Traes_4AL_868344D81 Traes_2AS_D1511DC31 Traes_6DL_18FD1D21F Traes_7DS_204714684 Traes_4DS_A5CD70F30 Traes_6BL_832F52688 Traes_3B_3C2EB89841 TRAES3BF186800050CFD_g TRAES3BF047000010CFD_g TRAES3BF061500010CFD_g Traes_4DL_92929B323 Traes_1BL_8925B27BC
Traes_6DL_9C29DEC89 Traes_2AL_53638A8D3 Traes_3AS_256A57167 Traes_1BS_9A34BCF53 TRAES3BF041000120CFD_g EPlTAEG00000006368 Traes_2AL_0B490D7DD Traes_7DS_98A4089131 TRAES3BF046300090CFD_g Traes_5BL_74102FAB5 Traes_2DL_039832D76 Traes_4BL_941E7DE4D TRAES3BF089500090CFD_g TRAES3BF074200050CFD_g Traes_7BL_32D057953 Traes_5DL_478B2784A Traes_2BS_8B4CB340F Traes_3AS_A33AB6D7D Traes_1BL_C706AFBC5 Traes_2AL_57C3C7FAC TRAES3BF093500020CFD_g Traes_4AS_D5F8B2031 Traes_5BL_AFCE57505 TRAES3BF069100020CFD_g Traes_5BL_C385B6ACE
TRAES3BF009800010CFD_g Traes_1AS_C7D489C03 Traes_4DL_FF6FE9998 Traes_2BL_3EB1B6A74 Traes_2AL_3F9271302 Traes_7DL_F4F6ACCAA TRAES3BF116200200CFD_g Traes_1BL_37FA9C770 Traes_2BS_59BEBAE71 Traes_5DL_5102E4BB3 Traes_2DL_A0E32C99A Traes_2AL_55545E2AD Traes_3AS_ABE1029B8 Traes_5BS_0864680B31 TRAES3BF051600010CFD_g Traes_5DL_55A035FD4 Traes_6AS_C920F9BCE Traes_5BL_2748468D7 Traes_5AS_34C5341E4 Traes_4AL_C8C085E081 Traes_2BS_1C1C3CF4B Traes_6BS_4CA215D31 Traes_6AS_0A93464E7 Traes_5DS_6696F604C Traes_7BL_14B48C8B2
Traes_1BS_E42CD83F7 Traes_1AL_A8B429C66 EPlTAEG00000005206 Traes_6DS_1CC9DD1EC Traes_2DS_F7E4BC8A7 TRAES3BF055300020CFD_g Traes_2DL_80FFB7F5C Traes_3B_62A713E5F Traes_5BS_D585604F3 Traes_4DL_D12504B88 Traes_4BS_DB47471FB TRAES3BF273300080CFD_g Traes_2DS_4C162DAFF TRAES3BF044500050CFD_g Traes_4DL_0809F81DA Traes_2AL_7F80E700F Traes_6AS_236AF32FD Traes_2AL_85DEC70B8 Traes_2BL_C79272274 Traes_2BS_069C173B6 Traes_2BL_2FA9E1893 TRAES3BF082100110CFD_g Traes_5BL_1BC25D0F3 TRAES3BF006700010CFD_g TRAES3BF049800040CFD_g
Traes_4BS_39BDB67AA Traes_1BL_514DCE760 Traes_2AL_B4C264AB8 Traes_6AS_18398F328 TRAES3BF009500050CFD_g Traes_2AL_FB92D7385 Traes_5BL_555B1EDC31 Traes_2AS_CA4B6857D Traes_2BS_CC55EDDFB Traes_1AL_A117AF398 Traes_6DL_38B41C198 Traes_4BS_A4C015264 Traes_7AS_5D02AD4FE Traes_2BS_72A5D886B Traes_3DS_F37097BF9 Traes_7BL_91C7CD5C5 Traes_4DS_477CA2A2F Traes_7DS_0E38B5A61 Traes_2DL_A7ACC965B Traes_7BL_8BBD91D80 Traes_6AL_8A8F5496F Traes_2DL_2E54F5CAE Traes_7DL_1AA867C10 Traes_5DL_02477C27A Traes_5BL_17F1F28B6
Traes_2DL_912473A86 Traes_2DS_207CC9722 Traes_7AS_FC70C2546 Traes_5DL_6A12758FC Traes_7BL_FC4603734 Traes_7DL_98846F89F1 Traes_2DL_89802ADF6 TRAES3BF028700090CFD_g Traes_2BL_D195BD715 TRAES3BF032500020CFD_g Traes_7BL_68F99432A Traes_3AL_50DE37D17 Traes_1AL_E758FD7E3 Traes_3B_10713063A TRAES3BF008400020CFD_g Traes_6AL_97FD8CDCC Traes_4AL_C8C085E08 Traes_4AS_468D4AE46 Traes_5BL_EFB550AE3 Traes_6DS_441638371 Traes_2AL_E1CE84FD9 Traes_6DS_3BFB2F961 Traes_4DS_95156451B Traes_4DL_BC49257FE Traes_2BL_70B441677
TRAES3BF077500010CFD_g Traes_4DS_3D22096F1 EPlTAEG00000009727 Traes_6AS_1FFFE0120 TRAES3BF024600030CFD_g Traes_1AL_0BEA9D7FE Traes_4AL_74A0F59A6 Traes_2DS_FC7D2B346 Traes_4DS_3DB6EAE17 Traes_1BL_05F7B7DFA Traes_4AS_6C6B346BA Traes_2BL_1A87D8FE3 Traes_7DL_E96EC4CA8 Traes_2BL_F14413C65 TRAES3BF093300030CFD_g Traes_6DL_C20FB9D01 Traes_2DS_0A6BEF49D Traes_7DL_4593F74EF Traes_1DL_C1341A802 Traes_1AL_033F18840 TRAES3BF013300080CFD_g EPlTAEG00000004497 TRAES3BF098800100CFD_g TRAES3BF175100050CFD_g Traes_2AL_6936D7DD0
Traes_7AL_03858230B Traes_1AL_455EB229F1 EPlTAEG00000005197 Traes_1BL_D0A6FB240 TRAES3BF108200030CFD_g Traes_1AL_2312E9D23 TRAES3BF082800120CFD_g Traes_4DL_343DC59DA Traes_5BL_DCE4C52BA Traes_1BL_F170C1C8C Traes_2AS_4CCB96105 Traes_1AL_4F32E27EA Traes_4BS_E636A3A3E Traes_1BS_239E0BC00 Traes_4DL_A95E508A7 Traes_2BS_FC5218990 Traes_6AS_9596E4B58 Traes_2AS_B94B04FA1 Traes_4DL_319790D4E Traes_4DS_F7ED3C19B Traes_2AS_D79A0E837 TRAES3BF084200010CFD_g Traes_2BS_017878BB8 Traes_6BL_4A953D287 TRAES3BF133900020CFD_g
Traes_1AS_60738505C Traes_7BL_946843C47 Traes_5BS_E63B64042 TRAES3BF035300090CFD_g Traes_7BS_825B19925 Traes_5BL_E3B7F2A3D Traes_4BL_AF74BC98E Traes_1AL_6359D57C3 Traes_2BS_2116577D3 TRAES3BF270500050CFD_g Traes_1AL_B9509537F Traes_2AS_3D0A18D67 TRAES3BF059400010CFD_g Traes_7DS_B57694259 TRAES3BF136100010CFD_g Traes_6AS_7FB8F9A66 Traes_1DS_663BD2986 Traes_2DL_F62F85F4F Traes_2AL_5C3538C77 Traes_3DS_86DD6E0A6 Traes_7DL_6511AD958 Traes_6BL_725FA4C6B Traes_5BL_3677218A1 Traes_4DL_7A52806A9 Traes_3DL_5667DA734
Traes_4AL_C218680D9 Traes_7DS_B8D8503094 Traes_1AL_60B57FD46 Traes_3AS_543509F59 Traes_4BS_84F2FB1CF Traes_2BL_A3C0A1051 Traes_5BL_763F3FEA8 Traes_7DS_D97AFB35E Traes_5AL_BED1DAC6D Traes_1BS_FA63B7AB8 EPlTAEG00000004063 Traes_6BS_6ED53953A Traes_2BS_A26F736F7 Traes_5DL_F927CA557 Traes_2DL_E8BCE5E27 Traes_6BL_40826B32F Traes_6DL_377580D50 Traes_6DS_9354E8627 TRAES3BF082300040CFD_g TRAES3BF035700060CFD_g Traes_5DL_17A1AF8CC Traes_4DL_C12D27BA2 Traes_3DS_33305FEA1 Traes_2AS_D57565E23 Traes_1DL_8A2869298
Traes_2BS_385A42C5D Traes_6BL_2D2978AFB Traes_5BL_0BFAE33B9 Traes_6AL_632F1D9CD Traes_1AL_B4A02C47D Traes_2AL_8184FCDCF Traes_6DL_2AD1249D8 TRAES3BF102700140CFD_g Traes_7DL_CB2751EB7 Traes_2AS_8CD0CD129 Traes_2AL_DB4861821 Traes_2AS_99806CDA1 Traes_7BS_E5BB06A40 Traes_2AL_6364107F2 Traes_4AL_60A10F6CD TRAES3BF079100090CFD_g Traes_5BL_B26F674CF TRAES3BF108400020CFD_g Traes_5BS_1DCDBA9A0 Traes_2DL_02E8622CB Traes_1DL_612948031 Traes_3DS_8E2352BC11 Traes_1AL_9CC946A58 Traes_1AL_7E05D3432 Traes_2AL_572A80DCF
Traes_6BL_A8EEE4C03 Traes_5DS_2231614CA Traes_5AL_91CC4D19C Traes_6BS_4B40F6372 Traes_2BS_8AD8CD022 Traes_1BS_749B35972 EPlTAEG00000002559 Traes_4AS_4995E7289 Traes_2BL_51F23B677 Traes_7AS_6E4C4FD49 Traes_7AS_07B4F6D56 Traes_7DL_88A68490B Traes_4AL_8471BAE31 Traes_4DL_CC64A40E5 Traes_5DL_05396BE58 Traes_2AS_9D40BC062 Traes_2DL_D1CC04213 Traes_1DS_2CB60CBE8 TRAES3BF098400020CFD_g Traes_4AS_A254D5597 Traes_1AL_254CA360E Traes_1DS_EA2AB1859 EPlTAEG00000007945 Traes_6AS_AC1F122D9 Traes_1AL_914726769
Traes_5BS_8BB7F57ED Traes_1BL_8AF6A21DD Traes_5DS_4B4856C4B Traes_5BS_742D62174 Traes_4DL_7D584A059 Traes_7DS_4053B6E88 Traes_1BL_472CC21B6 Traes_4BL_003FD0FCD Traes_1BL_2DE1B0930 TRAES3BF055300040CFD_g Traes_5DL_8ABDA5A51 Traes_5BL_9282A3E81 Traes_1BS_90AEC8678 Traes_2AL_DAC81C113 Traes_3DL_BE884863B Traes_5DL_D33B187A6 Traes_4BS_27217AD61 Traes_2AL_2CCCF0FE5 TRAES3BF177200040CFD_g Traes_6BS_ACBAC2B60 Traes_6AS_0AD240485 Traes_2AS_4563D0254 Traes_4DL_041C07862 Traes_7DS_53B6A18A3 Traes_6AL_8ADA81D70
Traes_2DL_4729BDE41 TRAES3BF069600230CFD_g Traes_4DS_8290A2CC9 EPlTAEG00000004239 TRAES3BF054900050CFD_g Traes_1BL_3CBD26C8A Traes_2DS_C5A2D280A Traes_2DL_F054FBB1A Traes_4AL_6A4A1D3B0 Traes_1DL_AA198212F Traes_1AS_CDD1E3AD2 TRAES3BF002700090CFD_g Traes_1BS_FC7D624EE Traes_6AL_FCD1059D4 Traes_5BL_F24FCFA121 Traes_6BS_31E54BAB2 Traes_4BS_A2C177155 Traes_6DS_C0358414B TRAES3BF035300050CFD_g Traes_5DL_CF65EC5FA Traes_6AS_F5877F335 Traes_2AL_9F541ABD5 Traes_6AS_CC8B21340 TRAES3BF102700120CFD_g Traes_5DS_B0DDBA4D6
Traes_4BL_0DE363839 TRAES3BF136000060CFD_g Traes_2DS_C309433A1 TRAES3BF091800010CFD_g Traes_4AS_8F7EA0138 Traes_6DS_5D692576D Traes_7AL_233D0A42E Traes_5AL_87F96CFEF Traes_1AL_9D3A2CA99 Traes_2DS_BD1D507B5 TRAES3BF059200050CFD_g TRAES3BF042100010CFD_g Traes_6BL_C64C879EF Traes_1AL_3C57468EB Traes_4BS_1353DC700 Traes_2BS_EE97B0B15 Traes_2BS_C6DD1091B Traes_5BL_A8B4F5EC6 Traes_6AS_80A7B44EA TRAES3BF101100160CFD_g Traes_7BL_B52BE7E41 Traes_7BL_28FD4640C Traes_3DS_32092CFF0 Traes_4BS_BA4139B0D Traes_6DS_0A63BBC50
Traes_1AS_A886B2334 Traes_4BS_48D46342F Traes_1AL_A090775E5 Traes_4BL_606BED645 Traes_3B_B03DDA24B Traes_2AL_6044C87E2 Traes_2BL_7E0724A29 TRAES3BF111700080CFD_g TRAES3BF008800040CFD_g Traes_1DS_55E91A134 Traes_2BL_6A9EBA685 TRAES3BF081500040CFD_g Traes_5DL_385138CF0 TRAES3BF010200090CFD_g Traes_5BL_3910B342A Traes_4DS_9935AC14B EPlTAEG00000001131 Traes_6BS_8E1F34884 TRAES3BF027100020CFD_g Traes_5BS_1B7F34696 Traes_1AL_4273DEC3A Traes_4DS_52AD11ADD Traes_6DL_CC47E7142 Traes_2DS_688B07E1E Traes_4AL_873E4F2F7
Traes_5BS_64122E80D Traes_2DS_3ED3F7AC2 Traes_5DL_E9980DDF6 Traes_1DS_01DA0A78C TRAES3BF059600040CFD_g Traes_7AL_37A35A951 Traes_7DS_7254A96B4 TRAES3BF042200030CFD_g Traes_7DL_75D5AD718 TRAES3BF272400030CFD_g Traes_6DL_E3552E85E TRAES3BF058700010CFD_g Traes_2DL_B32203C91 Traes_7AS_DF9A9B7BF1 Traes_1BL_AF0E1821A Traes_2BL_34819D129 Traes_2AL_AD2FECFF6 Traes_2AL_137D54F9D Traes_7AS_4C1B8D584 EPlTAEG00000000884 Traes_1AL_FA40F0347 Traes_5BL_CDAFBCB9E Traes_1AL_3E87FA48B Traes_1DS_08CFF7DB4 Traes_4DS_3A7960FAC
Traes_2AL_E5DCB4E2E Traes_4AS_8A5B41C63 Traes_2BS_5497C0A63 Traes_2DS_9570A4143 Traes_4BL_F42F809FF Traes_4BL_1FEA56C34 Traes_4DL_87A59704D Traes_2AL_D2861ED1F Traes_6AS_FA7234B20 Traes_6AS_EEEC60A4E Traes_2AS_00B45DE44 TRAES3BF018500010CFD_g Traes_6DL_9B3F464C91 Traes_3B_2B47B5232 Traes_4DS_4D166CAB5 Traes_2DL_10A4DDD75 Traes_3AL_7D2AB63CD Traes_5BL_3EF68006A TRAES3BF042800030CFD_g Traes_6DL_E87DBFB1C Traes_2BS_82FC84B75 Traes_1AS_98FDB65CC Traes_1DS_86CA73DA0 Traes_5BL_4FF2C7B941 Traes_2DL_02A40DAE4
Traes_7BS_DA5EE1BE2 Traes_4BL_3B66BEC98 EPlTAEG00000005878 Traes_5DS_F2AF78517 Traes_4BL_EE748D578 Traes_6DL_042F4B46A Traes_7DS_A9BD8001C Traes_2BL_D21167F08 Traes_2AL_5ABA0ABE2 Traes_5AL_C22B00F40 Traes_4BL_5E09B89F5 Traes_6AS_674971763 Traes_6DL_D27165E6C Traes_5DS_E47DDEE72 Traes_1DS_F0D75DD34 Traes_6BS_98EC1CC44 Traes_4BL_E7AEF1DDB Traes_2BS_A91EC6F56 Traes_5BL_757687E8A Traes_7DS_304EAFD6B Traes_2AS_719C74FA5 Traes_5BL_4B4BEC652 Traes_6BL_102647505 EPlTAEG00000007931 TRAES3BF071200020CFD_TG
Traes_6BS_C7F20BDEC Traes_5DL_AEF2C5DF9 TRAES3BF073700180CFD_g Traes_7BL_ED1FFFC7A Traes_4AL_7342257DA Traes_4AL_5F2CDF7C7 Traes_2AS_080A9937C1 Traes_7AS_330661F08 Traes_2DL_3816B2E1D Traes_2BS_3BFB1B956 Traes_2DS_8DCB85D1D Traes_3B_5D2D7A5A6 Traes_7AL_7BA7CC8AF Traes_7BL_1ED33FA5D Traes_5AL_B446A07421 Traes_2DS_060E6A525 Traes_7DS_FD96D9CD1 EPlTAEG00000005524 TRAES3BF061100070CFD_g Traes_7AL_ACA11BE00 TRAES3BF066700140CFD_g Traes_2BL_3CF16AEE8 Traes_1DS_1EA1BE87E Traes_5BL_BBA83B81E TRAES3BF012600060CFD_g
TRAES3BF041600010CFD_g TRAES3BF061500080CFD_g Traes_4BL_674E6B910 Traes_2DS_A94522E7C EPlTAEG00000003250 Traes_2BL_5252814AB TRAES3BF015500060CFD_g Traes_6AL_2E1CB2A66 TRAES3BF046600020CFD_g Traes_2BL_B251404EE Traes_4BS_6BADFE896 Traes_5BS_390C90411 Traes_5DS_BE6F6434E Traes_6BL_42F50C373 Traes_2DL_59719A939 Traes_6AL_91A76CBCC Traes_2DS_C5644B9021 Traes_5BS_4B9554248 Traes_2AL_EB7EDF853 Traes_2DL_EB92EC40B Traes_2DS_D0C6E1CEE Traes_5DL_A939132ED Traes_7BS_15AB52448 Traes_6DL_714C5FC00 Traes_1BS_BEC0ABF3A
Traes_4AS_EC3ECC462 Traes_7DS_1ED1DCC4C Traes_1AS_EE6283EB8 Traes_3B_840A137B7 Traes_7DS_BD778D8E0 Traes_5BS_FD7615DE9 Traes_2AS_7A127A218 Traes_1BL_F65DE7954 Traes_1DL_28B10263A Traes_4AS_024E8FAF4 Traes_1BL_006EE588C TRAES3BF036000140CFD_g Traes_2BL_A3228F565 Traes_4BL_F37C90CB8 Traes_2DS_E754729E5 EPlTAEG00000005136 Traes_1AL_3564C0828 Traes_7DL_DAE27B37B Traes_4DL_0075CCAD9 Traes_7DS_1A7250D05 Traes_3AL_152A7186A Traes_4DS_3D34E7E83 Traes_7DL_2F52DA66F Traes_4AS_B523232F0 Traes_2BL_7F24F8026
Traes_5BL_CB9247340 Traes_2AL_A5D4C703E TRAES3BF107400050CFD_g EPlTAEG00000006166 Traes_4AL_C003EBF58 Traes_7AS_96FE1E652 TRAES3BF086300020CFD_g EPlTAEG00000000713 Traes_2BS_28E457A06 Traes_4DL_11DB5BE38 Traes_4BS_4AD56C4F8 Traes_4AL_D273CCCC5 EPlTAEG00000001438 Traes_4DS_24DAF6ADF TRAES3BF034200050CFD_g Traes_6BL_D6CCFBDDC Traes_5BS_E660355D6 EPlTAEG00000006807 Traes_4BS_DBB8EB93F Traes_4AL_47E925781 Traes_4BL_2A47728EB TRAES3BF014100010CFD_g Traes_2DS_EFDF20C1F Traes_4AL_766B299B11 Traes_6AL_5C13D7850
Traes_5AL_E0CBE8FFF Traes_6BL_BA8469A15 Traes_2BS_62DD26D63 TRAES3BF039300110CFD_g EPlTAEG00000000918 Traes_6DS_A8A0A8713 Traes_1AL_789B53D8F Traes_5BL_3F78FBC9D Traes_1BS_A344E8CC2 Traes_2DL_8990D79A0 TRAES3BF078800010CFD_g Traes_6AS_E89EE5F07 Traes_1BS_7A45335FC Traes_5AS_FA30F12DE Traes_1AL_D82F66A9D Traes_1BL_DDD04E7BC Traes_1AS_E4D40BE0A Traes_1AS_E700FE9D9 TRAES3BF074600020CFD_g Traes_6BL_CB0A10DC9 Traes_5AL_82E3C83CE Traes_2BS_9A3A0C6E9 Traes_1BL_5F5FD0364 Traes_5BL_A3D471A6F1 Traes_3B_348D235D0
Traes_6AS_F328F7C26 Traes_6AS_A1CD1A773 TRAES3BF030800020CFD_g TRAES3BF182500010CFD_g Traes_3B_D7F84C82B Traes_4AL_C12F6C53D TRAES3BF012200020CFD_g Traes_5BL_B76D7FAC6 Traes_2DL_574435B1F Traes_7BL_C7E63E8A0 Traes_6AS_9E9307CF8 TRAES3BF058700090CFD_g Traes_4AS_D356C7AB3 Traes_5AS_04CAD6BB2 Traes_7BL_0EB6ACA9F Traes_1DS_03043A8E4 Traes_2AS_486779555 Traes_2BS_2619205C7 Traes_1BL_9D64426EA Traes_3B_798C724AC TRAES3BF039900010CFD_g Traes_7AS_01FC30BE1 Traes_2BL_60EEC7AC7 Traes_2BS_F8222A333 Traes_2BL_35C587D07
Traes_6AL_39CF1CF23 Traes_6AL_EEA5F4238 Traes_7BS_33FEE17C4 Traes_4BS_58D2AD554 Traes_7DL_41989FC8F Traes_4DL_A90F6D14B Traes_2BL_F043C0EE4 Traes_2DL_C1F0700CA TRAES3BF022000010CFD_g Traes_2AS_8AD07EDC7 Traes_6DS_A5537D1F4 Traes_5BS_733454DB3 TRAES3BF014100080CFD_g Traes_5DL_7DDDB5C1B Traes_6AL_E28C6D70E1 TRAES3BF021800160CFD_g Traes_4BS_C66F3A22A Traes_6AS_E57CB0DB91 TRAES3BF020200040CFD_g Traes_1AL_07DBE23F2 Traes_2BS_22C910CDC Traes_5DL_CE48C5E39 Traes_1AL_FAA0547B8 Traes_4AL_5319DD7C1 Traes_5AL_F49663738
Traes_1AL_D46291CE2 Traes_2AL_236534047 Traes_6AL_5BA58668E1 TRAES3BF017000040CFD_g Traes_4BS_F5C8786C6 Traes_2DL_BE5A2ECE6 TRAES3BF045500210CFD_g Traes_5AL_F4ED544E6 Traes_1DS_3FED9FC1C Traes_4AL_0698C0D39 Traes_3AS_BCF1DC642 Traes_5BL_4FFD338401 Traes_2DS_6010EDA03 Traes_5DL_B3CD02D96 TRAES3BF060500130CFD_g Traes_1AS_48F38E615 Traes_2AS_0CDF65B63 Traes_1BL_5BCCD53AE Traes_2AS_C80D3AD0F Traes_5BS_C088FFD8B TRAES3BF030400020CFD_g Traes_2BL_16E291BC4 Traes_2AS_38949B685 TRAES3BF072100010CFD_g Traes_4DL_109752850
TRAES3BF070900130CFD_g Traes_4BL_6D714F995 Traes_2AL_AEB64ED20 Traes_6DL_F9DC99106 Traes_6AS_0DED4DD5A Traes_6BS_CBD931158 Traes_5BL_171EB1A01 Traes_3DL_24DB33DB3 Traes_4AL_04B7D5758 Traes_5DL_D801CE58D Traes_2AL_D54EE6D3C Traes_2DS_D7799B2CD TRAES3BF042800040CFD_g Traes_1DL_1410C68BB Traes_2BS_C270C0C9F Traes_4BL_AC1A7C5F2 Traes_2AS_F4E40451C Traes_1AL_DEB3A0A18 Traes_2DS_795D042B8 Traes_6AS_3470A0E8E Traes_1AL_0226AAD07 Traes_6BS_8837AC45F TRAES3BF005100050CFD_g TRAES3BF228300010CFD_g Traes_4DS_5C387430C
Traes_2DL_999590847 Traes_7AS_EACFD92AA TRAES3BF052500020CFD_g Traes_7AS_1C3E590B9 EPlTAEG00000000887 Traes_2DL_E71A3EA42 Traes_6DS_731D6507E TRAES3BF084700020CFD_g Traes_3AL_9AC3689B7 Traes_2AL_3FE5DF00C Traes_2BS_CBB6C2F00 Traes_1AL_A23894122 Traes_3AS_496047B73 Traes_5BL_CD93C29F2 TRAES3BF092000230CFD_g Traes_4AL_18696DF2E Traes_4DS_2E360F981 Traes_1AL_D39C4F23A Traes_6AS_2B85F4104 Traes_3B_536609961 Traes_7AL_7637B6705 Traes_6AS_3919B7243 Traes_5AS_39A9C7009 Traes_4AL_179F0DB05 Traes_1AS_CE32D6209
Traes_6BL_30B66B691 Traes_1DL_663A1E00A Traes_5DL_A2B66CF15 Traes_5DL_934AD0677 Traes_2BS_EF4BF9ADA Traes_4BS_12DCC4C9C Traes_5BL_6149ECB2E Traes_6AS_C569696AC Traes_5DL_E48356A5C Traes_4AL_B90EB7EDB Traes_1BL_7AA5EFD05 TRAES3BF109800010CFD_g TRAES3BF100300010CFD_g Traes_4DL_51CE2632E TRAES3BF178800030CFD_g Traes_4BS_633B95A5C Traes_2DL_00618F315 Traes_3DL_247F72C8D Traes_2AS_5770B959C Traes_4DS_58B3F3397 Traes_6DL_D8FAF314B TRAES3BF072300150CFD_g Traes_2BL_2141AFC9E Traes_1DL_3E2A39D8E TRAES3BF104000050CFD_g
Traes_5BL_A667C3D92 TRAES3BF041300070CFD_g TRAES3BF073800020CFD_g Traes_6DL_709D2230C Traes_6AL_3256D82F6 Traes_6DL_3E0EBD8FB Traes_5DL_6A8DA8499 Traes_2DL_AD551D884 TRAES3BF161700010CFD_g TRAES3BF072500120CFD_g Traes_1BS_EBE6B9169 Traes_1AS_CAED62262 Traes_5BL_68F8D5FF1 Traes_4DL_7564D43A91 Traes_7BS_A0A8B25DF Traes_2DS_101D8A18B Traes_6AS_115900EE0 TRAES3BF053800040CFD_g TRAES3BF065000010CFD_g TRAES3BF045600070CFD_g TRAES3BF039800020CFD_g Traes_5BS_9B355628D Traes_3AS_76DE756BE Traes_4BL_D2E80031E Traes_4DS_D5D87D5E7
Traes_4AL_F734C08BB Traes_4BS_848DC99B5 Traes_3B_A28A42485 Traes_1BL_E37B4F145 Traes_1AS_0E5E124B1 Traes_2BL_C75302233 TRAES3BF052500060CFD_g Traes_4DL_613F637FE Traes_2BL_3E12FF58C TRAES3BF008300080CFD_g Traes_3AS_2091C5215 Traes_2BS_16B967863 Traes_2BL_414099283 Traes_4AL_D0BAF8E70 Traes_2BS_F84B712D7 Traes_5DS_D0C011692 Traes_2BS_019FCAD9B1 Traes_6DL_4DA1FADE8 Traes_3DS_EC8A3755C Traes_2BS_5E363420C Traes_4DL_BAE07F1A8 TRAES3BF027700070CFD_g Traes_4DS_BD5B2D3CB Traes_3AS_007024113 Traes_2AL_0293964FF
Traes_6DL_463829B87 Traes_6DS_88358F26F Traes_7BL_A9C3283EC Traes_2BL_1528EA10B Traes_2DL_C64A17D8F TRAES3BF276100030CFD_g Traes_7AL_ADBB39E9C Traes_4BS_65C232BF0 Traes_3AL_517E3BA78 Traes_1BL_A2B322C83 Traes_2AL_5744581B5 TRAES3BF279000250CFD_g Traes_7DS_884757158 Traes_4BL_7D3923BC1 Traes_2BL_D1C92ABC6 Traes_5BL_C503B8BA9 Traes_7DS_EFB144315 Traes_1DS_D488A8ABF Traes_6AL_22C47FA58 Traes_5BS_EED958FCA Traes_5DL_95D07E54B EPlTAEG00000007769 TRAES3BF045900010CFD_g Traes_4DS_F311D64BE Traes_2AL_A03E89E881
Traes_7AS_4DF6B448E TRAES3BF117200040CFD_g Traes_1AL_7A1829EE1 TRAES3BF060400050CFD_g TRAES3BF057600060CFD_g Traes_4DL_8673C390D TRAES3BF052500050CFD_g Traes_5DS_480E1D54E Traes_5DL_A07C14C07 Traes_4BL_B2C3C5616 Traes_2AS_DFDA79E58 Traes_5DS_DFB392B4E Traes_3AL_EB3F4811F Traes_4BL_A289962F61 Traes_2AL_424A330E5 Traes_3B_C5EF57A9E TRAES3BF017100060CFD_g Traes_2AL_CF83BE8B2 Traes_1DL_6ED7A30FD Traes_4DL_00C7B0C74 Traes_5BL_10BAF25351 Traes_5DL_62AE40EAD TRAES3BF069700020CFD_g Traes_3DS_AB1F42129 TRAES3BF066000020CFD_g
Traes_2AL_590A9CD7A Traes_2BL_C9F83BF85 Traes_7DS_B85F1EBBB Traes_5BL_4E1A0FBF6 TRAES3BF117200050CFD_g Traes_2DL_25423D70F Traes_2BL_69E6AB6D1 Traes_2BS_91FAA3304 Traes_4DL_12D926DB7 Traes_2BL_7D3AAB04F Traes_4AL_0A4CEFC07 Traes_5DL_5FCF0AFAC Traes_2AS_69329D634 Traes_1AL_0BA66AE56 Traes_7DL_285701187 Traes_4DL_ED91FC50B Traes_1BL_82AAF9AC3 Traes_7AS_FD974A17F Traes_4DL_B41850933 EPlTAEG00000002787 Traes_4AL_BF2AC1022 Traes_1BS_417F1AF37 Traes_1DS_0065FFFFF Traes_6AL_7C52ECD20 Traes_6AL_4595F8117
Traes_6BL_BB004AB8B Traes_2BL_BB6D33410 TRAES3BF089300010CFD_TG Traes_6AL_3964EC50D Traes_5AS_9834DA93B TRAES3BF019700020CFD_g Traes_4AL_A573DF114 Traes_1BL_5EBE999F6 Traes_4BS_735FABFEE Traes_2AL_50F552E3A Traes_2DL_7F36253B8 TRAES3BF044200290CFD_g Traes_7DL_7C8896E04 Traes_4AL_328B98F9F Traes_1AS_E774FAB9E Traes_2BL_1BD892BA9 EPlTAEG00000002936 Traes_3AS_F65BE266E Traes_4DL_52B296C3B TRAES3BF011700030CFD_g Traes_4DL_D2423513A Traes_7AS_732FDB7F5 TRAES3BF048900080CFD_g Traes_1AS_12BBA24D1 Traes_4AL_769FF73F6
Traes_3DL_610EACA9C TRAES3BF096900060CFD_g Traes_1AS_2814AC9A2 TRAES3BF111700020CFD_g Traes_6AS_648C9F64F Traes_7DL_303249AE4 Traes_5AS_3A01557D8 Traes_4DL_1049A91B7 TRAES3BF154700100CFD_g Traes_2AS_B834BD325 Traes_6AL_30CA74772 Traes_5DS_E5971A8AB Traes_2BL_3A8372A9B TRAES3BF089600120CFD_g Traes_4DL_C6EC16328 Traes_6AS_A07F8480F Traes_5AL_CCA4BF69F Traes_5DL_9B03117D6 Traes_6AL_77B5B62A7 Traes_2DL_E65978A75 TRAES3BF050800380CFD_g Traes_4DL_944DC0290 Traes_2AL_D0E9D30CA Traes_2AS_4ABF31B89 Traes_4AS_6411D2E1F
Traes_7AL_F14DA302B Traes_5DL_E4CC7D23D Traes_6BS_DC3A58192 Traes_5BL_0BC9BC40D Traes_4BL_1FEA56C341 TRAES3BF032700070CFD_g TRAES3BF108700010CFD_g Traes_7AL_E14A72218 Traes_7AS_F69BFB93E TRAES3BF001100060CFD_g Traes_6BS_C3B62363E Traes_7BS_0720C54AF Traes_5BL_7418E612E EPlTAEG00000004107 Traes_4BS_EF4F939D1 Traes_7AS_89A7A8339 Traes_5DL_ECD4B0CE1 Traes_2BL_2B45081D4 Traes_5DL_6E6308953 Traes_5DL_CCFE9C1D9 EPlTAEG00000000023 TRAES3BF044000140CFD_g Traes_3AS_9012B64EB Traes_5BS_F5683D9E0 Traes_7DS_016F8E2EA
Traes_7BL_7F93CA0D0 Traes_1DL_626FA0846 Traes_1AL_343F2D219 Traes_6AS_AF2053B40 Traes_6BS_302BCA824 Traes_4BS_1D85ABB56 Traes_2AL_158F8EE88 TRAES3BF083300020CFD_g Traes_2DL_819580541 Traes_6BL_2CABEEE14 Traes_2BS_A9BF5F962 TRAES3BF092000180CFD_g Traes_7BL_956842621 Traes_4DL_CF33CEEDC Traes_7AS_90DEFF0A2 Traes_3AS_E8BB7E115 Traes_6AS_C79E58954 Traes_2AS_18BA58F8D TRAES3BF182300010CFD_g Traes_1DL_37B18BED3 Traes_2BL_F94930AFD Traes_7AL_2C76D82CD Traes_4BS_CAEB4EC73 Traes_1DS_BB3A94D5B Traes_5BL_0702EF585
